Organism: Schumannella soli. Proteins placed by automatic annotation (unreviewed entries).

Member: aconitate hydratase (EC 4.2.1.3). Genes: acnA (FJ657_10260, A0A506XTZ3)
  citrate = D-threo-isocitrate [RHEA:10336]
Member: methylisocitrate lyase (EC 4.1.3.30). Genes: prpB (FJ657_16180, A0A506XZM0)
  (2S,3R)-3-hydroxybutane-1,2,3-tricarboxylate = pyruvate + succinate [RHEA:16809]
Member: 3-isopropylmalate dehydratase (EC 4.2.1.33). Genes: leuC (FJ657_12460, A0A506XXP5)
  (2R,3S)-3-isopropylmalate = (2S)-2-isopropylmalate [RHEA:32287]

Pathway: propanoate degradation (organic acid metabolism) in Schumannella soli.
